DUMP biosynthesis in Bactrocera dorsalis

Class: Pyrimidine metabolism. Proteins placed by automatic annotation (unreviewed entries).

Sub-pathway: dUMP from dCTP (dUTP route)
Step 2 of 2: dUTP diphosphatase (EC 3.6.1.23). Genes: LOC105228870 (A0A6I9V5V6)
  dUTP + H2O = dUMP + diphosphate + H(+) [RHEA:10248]
